Pathway: Polyketide sugar unit biosynthesis - Vreelandella neptunia ATCC BAA-805
KEGG pathway hnp00523
Organism: Vreelandella neptunia ATCC BAA-805 (Prokaryotes > Bacteria > other Gammaproteobacteria > Vreelandella)
Derived from the reference map by orthology, which does not show that the pathway is active here.
Class: Metabolism > Metabolism of terpenoids and polyketides

dTDP-L-Rha biosynthesis, Glc-1P => dTDP-L-Rha (module M00793, complete in this genome)
Step 1: D-Glucose 1-phosphate => dTDP-glucose. dTTP + D-Glucose 1-phosphate <=> Diphosphate + dTDP-glucose (R02328, EC 2.7.7.24). Catalysed by glucose-1-phosphate thymidylyltransferase: rfbA (SR894_06140).
Step 2: dTDP-glucose => dTDP-4-oxo-6-deoxy-D-glucose. dTDP-glucose <=> dTDP-4-oxo-6-deoxy-D-glucose + H2O (R06513, EC 4.2.1.46). Catalysed by dTDP-glucose 4,6-dehydratase: rfbB (SR894_06130).
Step 3: dTDP-4-oxo-6-deoxy-D-glucose <=> dTDP-4-dehydro-beta-L-rhamnose (R06514, EC 5.1.3.13). Catalysed by dTDP-4-dehydrorhamnose 3,5-epimerase: rfbC (SR894_06145).
Step 4: dTDP-4-dehydro-beta-L-rhamnose => dTDP-L-rhamnose. dTDP-L-rhamnose + NADP+ <=> dTDP-4-dehydro-beta-L-rhamnose + NADPH + H+ (R02777, EC 1.1.1.133). Catalysed by dTDP-4-dehydrorhamnose reductase: SR894_00360, rfbD (SR894_06135).

Modules complete in this genome
* dTDP-L-Rha biosynthesis, Glc-1P => dTDP-L-Rha (M00793)
